Organism: Spirodela polyrhiza
Source: MapMan bin assignment (PLAZA 5.0)

Genes assigned to this bin (1):
- Spipo14G0052200

MapMan bin: Coenzyme metabolism > thiamine pyrophosphate biosynthesis > thiazole biosynthesis > biosynthetic protein (Thi4)
Identifier: 7.2.2.1
Parent bin: Coenzyme metabolism > thiamine pyrophosphate biosynthesis > thiazole biosynthesis
